Organism: Tolypocladium ophioglossoides CBS 100239. Proteins placed by automatic annotation (unreviewed entries).

Member: ribonucleoside-diphosphate reductase (EC 1.17.4.1). Genes: TOPH_01153 (A0A0L0NJ91)
  a 2'-deoxyribonucleoside 5'-diphosphate + [thioredoxin]-disulfide + H2O = a ribonucleoside 5'-diphosphate + [thioredoxin]-dithiol [RHEA:23252]

Pathway: DNA replication (genetic information processing) in Tolypocladium ophioglossoides CBS 100239.
